One subsystem of 76258.3 (emmamglass/ProbioticsAndWomensHealth), a genome-scale metabolic model of Vibrio rumoiensis: 3 reactions and 3 genes.
The model file names no subsystems; reactions are grouped by the subsystem or pathway that their identifiers have in BiGG, VMH, KEGG or MetaCyc, so a group may be only a fragment of its pathway.
Gene identifiers with a prefix, such as pah:Poras_1205, appear to be sequence matches in KEGG and can belong to other species.

1. octanoyl-[acp]:protein N6-octanoyltransferase, EC 2.3.1.181
   Apoprotein + Octanoyl-ACP <-> Protein N6-(octanoyl)lysine + H+ + ACP  (cytosol)
   Genes: pah:Poras_1205 or vni:VIBNI_A2719

2. ATP:lipoate adenylyltransferase, EC 2.7.7.63
   (R)-Lipoic acid + ATP -> PPi + Lipoyl-AMP  (cytosol)
   Genes: pcol:F1325_08430

3. rxn07585, EC 2.7.7.63
   Lipoyl-AMP + Apoprotein <-> AMP + 2 H+ + Protein N6-(lipoyl)lysine  (cytosol)
   Genes: pcol:F1325_08430

Subsystem: Lipoic acid metabolism